Pathway: Nucleotide excision repair - Nocardioides dongxiaopingii
KEGG pathway noo03420
Organism: Nocardioides dongxiaopingii (Prokaryotes > Bacteria > Actinomycetota > Nocardioides)
Projected from a reference pathway through KEGG orthologs, so not all of it need apply to this organism.
Class: Genetic Information Processing > Replication and repair

Genes
  mfd (FE634_05685): transcription-repair coupling factor [K03723; EC 5.6.2.4]
  uvrA (FE634_09745): excinuclease ABC subunit UvrA [K03701]
  uvrA (FE634_19695): excinuclease ABC subunit [K03701]
  uvrB (FE634_11145): excinuclease ABC subunit UvrB [K03702]
  uvrC (FE634_09765): excinuclease ABC subunit UvrC [K03703]
  pcrA (FE634_06585): DNA helicase PcrA [K03657; EC 5.6.2.4]
  FE634_07685: ATP-dependent helicase [K03657; EC 5.6.2.4]
  FE634_07715: ATP-dependent DNA helicase UvrD2 [K03657; EC 5.6.2.4]
  polA (FE634_08700): DNA polymerase I [K02335; EC 2.7.7.7]
  ligA (FE634_05545): NAD-dependent DNA ligase LigA [K01972; EC 6.5.1.2]
  FE634_17430: DEAD/DEAH box helicase [K10843; EC 5.6.2.4]
